Inhibition of exosome biogenesis and secretion by manumycin A in CRPC cells
Organism: Canis familiaris. WikiPathways WP4301.
This pathway was inferred from Homo sapiens pathway WP4301.gpml (WP4301_r142102) with a 92.0% conversion rate.
Classified as: prostate cancer; Ras family mediated signaling pathway; drug pathway; neoplastic cell

Schematic representation of inhibition of exosome biogenesis and secretion by the antibiotic Manumycin A (MA) in castration-resistant prostate cancer cells (CRPC) cells. The inhibition of Ras/Raf/ERK1/2 pathway by MA leads to transcriptional down-regulation of hnRNP H1. A decrease in hnRNP H1 transcripts leads to inhibition of exosome biogenesis and secretion by suppressing ALIX and RAB27A. 
Description from Datta et al.

Steps of the pathway (the order is not curated; it follows the arrows of the diagram):
1. Early endosome -> Late endosome (promoted by (RAB5A, RAB5B, RAB5C))
2. Late endosome -> MVB
3. Late endosome -> MVB (promoted by HGS, ALIX)
4. ALIX [nucleus] -> ALIX
5. RAB27A [nucleus] -> RAB27A [nucleus]
6. Manumycin A [nucleus] -| (ARAF, MAPK1, BRAF, RAF1, RRAS, RRAS2, MRAS, HRAS, KRAS, NRAS, MAPK3)
7. (ARAF, MAPK1, BRAF, RAF1, RRAS, RRAS2, MRAS, HRAS, KRAS, NRAS, MAPK3) -> Proliferation [nucleus]
8. Proliferation [nucleus] -> HNRNPH1 [nucleus]
9. HNRNPH1 [nucleus] -> (RAB27A, RRAS, RRAS2, MRAS, HRAS, KRAS, NRAS, ALIX)
10. (RAB27A, RRAS, RRAS2, MRAS, HRAS, KRAS, NRAS, ALIX) -> (ARAF, MAPK1, BRAF, RAF1, RRAS, RRAS2, MRAS, HRAS, KRAS, NRAS, MAPK3)

Gene products (17): RAB27A, ARAF, MAPK1, HNRNPH1, BRAF, RAF1, RRAS, RRAS2, MRAS, HRAS, KRAS, NRAS, MAPK3, RAB5A, RAB5B, RAB5C, HGS

Small molecules: Manumycin A

Diagram labels: Legend; ESCRT-independent pathway
References:
- Datta A et al. (2017) Manumycin A suppresses exosome biogenesis and secretion via targeted inhibition of Ras/Raf/ERK1/2 signaling and hnRNP H1 in castration-resistant prostate cancer cells. Cancer Lett. PMID 28844715